Transport, Inner Membrane in Ottowia sp. oral taxon 894
Subsystem of KBase model GCF_001262075.1, a genome-scale metabolic model of Ottowia sp. oral taxon 894. It holds 31 reactions and 32 genes.
The model file names no subsystems; reactions are grouped by the subsystem or pathway that their identifiers have in BiGG, VMH, KEGG or MetaCyc, so a group may be only a fragment of its pathway.

- H2O [cytosol] + ATP [cytosol] + Cbl [extracellular space] -> ADP [cytosol] + Phosphate [cytosol] + H+ [cytosol] + Cbl [cytosol]. Cob(1)alamin transport via ABC system (EC 3.6.3.33), encoded by ADJ79_RS00935 and ADJ79_RS05095 and ADJ79_RS00590 and ADJ79_RS10575.
- Phosphoenolpyruvate [cytosol] + GLUM [extracellular space] <-> Pyruvate [cytosol] + D-Glucosamine phosphate [cytosol]. D-glucosamine transport via PEP:Pyr PTS, encoded by ADJ79_RS01215 and ADJ79_RS10130.
- Phosphoenolpyruvate [cytosol] + D-Fructose [extracellular space] <-> Pyruvate [cytosol] + D-fructose-1-phosphate [cytosol]. D-fructose transport via PEP:Pyr PTS, encoded by ADJ79_RS01235 and ADJ79_RS01215 and ADJ79_RS10130.
- Phosphoenolpyruvate [cytosol] + D-Mannitol [extracellular space] <-> Pyruvate [cytosol] + D-mannitol-1-phosphate [cytosol]. mannitol transport via PEP:Pyr PTS, encoded by ADJ79_RS01215 and ADJ79_RS10130.
- Phosphoenolpyruvate [cytosol] + Maltose [extracellular space] <-> Pyruvate [cytosol] + maltose-6-phosphate [cytosol]. maltose transport via PEP:Pyr PTS, encoded by ADJ79_RS01215 and ADJ79_RS10130.
- Phosphoenolpyruvate [cytosol] + Sucrose [extracellular space] <-> Pyruvate [cytosol] + 6-Phosphosucrose [cytosol]. sucrose transport via PEP:Pyr PTS, encoded by ADJ79_RS01215 and ADJ79_RS10130.
- Phosphoenolpyruvate [cytosol] + Dulcose [extracellular space] <-> Pyruvate [cytosol] + Galactitol 1-phosphate [cytosol]. Galactitol transport via PEP:Pyr PTS, encoded by ADJ79_RS01215 and ADJ79_RS10130.
- Phosphoenolpyruvate [cytosol] + N-Acetyl-D-glucosamine [extracellular space] <-> Pyruvate [cytosol] + N-Acetyl-D-glucosamine 6-phosphate [cytosol]. N-Acetyl-D-glucosamine transport via PEP:Pyr PTS, encoded by ADJ79_RS01215 and ADJ79_RS10130.
- Phosphoenolpyruvate [cytosol] + Ursin [extracellular space] <-> Pyruvate [cytosol] + Arbutin-6P [cytosol]. arbutin transport via PEP:Pyr PTS, encoded by ADJ79_RS01215 and ADJ79_RS10130.
- Phosphoenolpyruvate [cytosol] + Sorbitol [extracellular space] <-> Pyruvate [cytosol] + Sorbitol 6-phosphate [cytosol]. D-sorbitol transport via PEP:Pyr PTS, encoded by ADJ79_RS01215 and ADJ79_RS10130.
- Phosphoenolpyruvate [cytosol] + D-Mannose [extracellular space] <-> Pyruvate [cytosol] + D-mannose-6-phosphate [cytosol]. D-mannose transport via PEP:Pyr PTS, encoded by ADJ79_RS01215 and ADJ79_RS10130.
- D-Glucose [extracellular space] + Phosphoenolpyruvate [cytosol] <-> Pyruvate [cytosol] + D-glucose-6-phosphate [cytosol]. D-glucose transport via PEP:Pyr PTS, encoded by ADJ79_RS01215 and ADJ79_RS10130.
- Phosphoenolpyruvate [cytosol] + TRHL [extracellular space] <-> Pyruvate [cytosol] + Trehalose 6-phosphate [cytosol]. trehalose transport via PEP:Pyr PTS, encoded by ADJ79_RS01215 and ADJ79_RS10130.
- H2O [cytosol] + ATP [cytosol] + Glycerol-3-phosphate [extracellular space] -> ADP [cytosol] + Phosphate [cytosol] + H+ [cytosol] + Glycerol-3-phosphate [cytosol]. ATP phosphohydrolase (glycerol-3-phosphate-importing) (EC 3.6.3.20, 7.6.2.j), encoded by ADJ79_RS03530 or ADJ79_RS03515 or ADJ79_RS03525 or ADJ79_RS03520.
- L-Glutamate [extracellular space] + Na+ [extracellular space] <-> L-Glutamate [cytosol] + Na+ [cytosol]. Na+/glutamate symport, encoded by ADJ79_RS03300.
- H2O [cytosol] + ATP [cytosol] + L-Leucine [extracellular space] -> ADP [cytosol] + Phosphate [cytosol] + H+ [cytosol] + L-Leucine [cytosol]. nonpolar-amino-acid-transporting ATPase (EC 3.6.3.22), encoded by (ADJ79_RS01295 and ADJ79_RS09175) or ADJ79_RS11120 or ADJ79_RS01300 or ADJ79_RS11640.
- H2O [cytosol] + ATP [cytosol] + L-Methionine [extracellular space] -> ADP [cytosol] + Phosphate [cytosol] + L-Methionine [cytosol] + H+ [cytosol]. nonpolar-amino-acid-transporting ATPase (EC 3.6.3.22), encoded by ADJ79_RS12150 and ADJ79_RS12155 and ADJ79_RS12160 and ADJ79_RS12165.
- H2O [cytosol] + ATP [cytosol] + L-Histidine [extracellular space] -> ADP [cytosol] + Phosphate [cytosol] + H+ [cytosol] + L-Histidine [cytosol]. ATP phosphohydrolase (polar-amino-acid-importing) (EC 3.6.3.21), encoded by ADJ79_RS11715.
- H2O [cytosol] + ATP [cytosol] + ethanesulfonate [extracellular space] -> ADP [cytosol] + Phosphate [cytosol] + H+ [cytosol] + ethanesulfonate [cytosol]. ethanesulfonate transport via ABC system, encoded by ADJ79_RS04605.
- H2O [cytosol] + ATP [cytosol] + Taurine [extracellular space] -> ADP [cytosol] + Phosphate [cytosol] + H+ [cytosol] + Taurine [cytosol]. ATP phosphohydrolase (taurine-importing) (EC 3.6.3.36, 3.A.1.17.-), encoded by ADJ79_RS04605.
- H2O [cytosol] + ATP [cytosol] + D-Methionine [extracellular space] -> ADP [cytosol] + Phosphate [cytosol] + H+ [cytosol] + D-Methionine [cytosol]. D-methionine transport via ABC system (EC 7.4.2.j), encoded by ADJ79_RS12150 and ADJ79_RS12155 and ADJ79_RS12160 and ADJ79_RS12165.
- H2O [cytosol] + ATP [cytosol] + L-Aspartate [extracellular space] -> ADP [cytosol] + Phosphate [cytosol] + L-Aspartate [cytosol] + H+ [cytosol]. ATP phosphohydrolase (polar-amino-acid-importing) (EC 3.6.3.21), encoded by ADJ79_RS04510 and ADJ79_RS04500 and ADJ79_RS09410 and ADJ79_RS04515 and ADJ79_RS04505.
- H2O [cytosol] + ATP [cytosol] + L-Glutamate [extracellular space] -> ADP [cytosol] + Phosphate [cytosol] + L-Glutamate [cytosol] + H+ [cytosol]. ATP phosphohydrolase (polar-amino-acid-importing) (EC 3.6.3.21), encoded by ADJ79_RS04510 and ADJ79_RS04500 and ADJ79_RS09410 and ADJ79_RS04515 and ADJ79_RS04505.
- H2O [cytosol] + ATP [cytosol] + Isethionate [extracellular space] -> ADP [cytosol] + Phosphate [cytosol] + H+ [cytosol] + Isethionate [cytosol]. Isethionate transport via ABC system, encoded by ADJ79_RS04605.
- H2O [cytosol] + ATP [cytosol] + butanesulfonate [extracellular space] -> ADP [cytosol] + Phosphate [cytosol] + H+ [cytosol] + butanesulfonate [cytosol]. butanesulfonate transport via ABC system, encoded by ADJ79_RS04605.
- H2O [cytosol] + ATP [cytosol] + BET [extracellular space] -> ADP [cytosol] + Phosphate [cytosol] + H+ [cytosol] + BET [cytosol]. Glycine betaine transport via ABC system (EC 3.A.1.12.-), encoded by (ADJ79_RS00015 and ADJ79_RS08655) or (ADJ79_RS12795 and ADJ79_RS08665).
- H2O [cytosol] + ATP [cytosol] + L-Proline [extracellular space] -> ADP [cytosol] + Phosphate [cytosol] + H+ [cytosol] + L-Proline [cytosol]. nonpolar-amino-acid-transporting ATPase (EC 3.6.3.22), encoded by (ADJ79_RS00015 and ADJ79_RS08655) or (ADJ79_RS12795 and ADJ79_RS08665).
- H2O [cytosol] + ATP [cytosol] + Sulfoacetate [extracellular space] -> ADP [cytosol] + Phosphate [cytosol] + H+ [cytosol] + Sulfoacetate [cytosol]. sulfoacetate transport via ABC system, encoded by ADJ79_RS04605.
- H2O [cytosol] + ATP [cytosol] + L-Isoleucine [extracellular space] -> ADP [cytosol] + Phosphate [cytosol] + H+ [cytosol] + L-Isoleucine [cytosol]. nonpolar-amino-acid-transporting ATPase (EC 3.6.3.22), encoded by (ADJ79_RS01295 and ADJ79_RS09175) or ADJ79_RS11120 or ADJ79_RS01300 or ADJ79_RS11640.
- H2O [cytosol] + ATP [cytosol] + methanesulfonate [extracellular space] -> ADP [cytosol] + Phosphate [cytosol] + H+ [cytosol] + methanesulfonate [cytosol]. methanesulfonate transport via ABC system, encoded by ADJ79_RS04605.
- H2O [cytosol] + ATP [cytosol] + L-Valine [extracellular space] -> ADP [cytosol] + Phosphate [cytosol] + H+ [cytosol] + L-Valine [cytosol]. nonpolar-amino-acid-transporting ATPase (EC 3.6.3.22), encoded by (ADJ79_RS01295 and ADJ79_RS09175) or ADJ79_RS11120 or ADJ79_RS01300 or ADJ79_RS11640.